# Purine metabolism - Salipiger profundus
KEGG pathway tpro00230
Organism: Salipiger profundus (Prokaryotes > Bacteria > Alphaproteobacteria > Salipiger)
The steps and any description are KEGG's general ones. This genome's genes are matched to them by orthology.
Class: Metabolism > Nucleotide metabolism

## De novo purine biosynthesis, PRPP + glutamine => IMP (module M00048, complete in this genome)
1. 5-Phospho-alpha-D-ribose 1-diphosphate + L-Glutamine => 5-Phosphoribosylamine. 5-Phosphoribosylamine + Diphosphate + L-Glutamate <=> L-Glutamine + 5-Phospho-alpha-D-ribose 1-diphosphate + H2O (R01072, EC 2.4.2.14). Catalysed by amidophosphoribosyltransferase: Ga0080559_TMP4336.
2. 5-Phosphoribosylamine => 5'-Phosphoribosylglycinamide. ATP + 5-Phosphoribosylamine + Glycine <=> ADP + Orthophosphate + 5'-Phosphoribosylglycinamide (R04144, EC 6.3.4.13). Catalysed by phosphoribosylamine---glycine ligase: Ga0080559_TMP558.
3. 5'-Phosphoribosylglycinamide => 5'-Phosphoribosyl-N-formylglycinamide. 10-Formyltetrahydrofolate + 5'-Phosphoribosylglycinamide <=> Tetrahydrofolate + 5'-Phosphoribosyl-N-formylglycinamide (R04325, EC 2.1.2.2). Catalysed by phosphoribosylglycinamide formyltransferase 1: Ga0080559_TMP3798.
4. 5'-Phosphoribosyl-N-formylglycinamide => 2-(Formamido)-N1-(5'-phosphoribosyl)acetamidine. ATP + 5'-Phosphoribosyl-N-formylglycinamide + L-Glutamine + H2O <=> ADP + Orthophosphate + 2-(Formamido)-N1-(5'-phosphoribosyl)acetamidine + L-Glutamate (R04463, EC 6.3.5.3). Catalysed by phosphoribosylformylglycinamidine synthase subunit PurS: Ga0080559_TMP3886; phosphoribosylformylglycinamidine synthase subunit PurQ / glutaminase: Ga0080559_TMP3889; phosphoribosylformylglycinamidine synthase subunit PurL: Ga0080559_TMP4390.
5. 2-(Formamido)-N1-(5'-phosphoribosyl)acetamidine => Aminoimidazole ribotide. ATP + 2-(Formamido)-N1-(5'-phosphoribosyl)acetamidine <=> ADP + Orthophosphate + Aminoimidazole ribotide (R04208, EC 6.3.3.1). Catalysed by phosphoribosylformylglycinamidine cyclo-ligase: Ga0080559_TMP3797.
6. Aminoimidazole ribotide => 5-Carboxyamino-1-(5-phospho-D-ribosyl)imidazole. ATP + Aminoimidazole ribotide + HCO3- <=> ADP + Orthophosphate + 5-Carboxyamino-1-(5-phospho-D-ribosyl)imidazole (R07404, EC 6.3.4.18). Catalysed by 5-(carboxyamino)imidazole ribonucleotide synthase: Ga0080559_TMP1509.
7. 5-Carboxyamino-1-(5-phospho-D-ribosyl)imidazole <=> 1-(5-Phospho-D-ribosyl)-5-amino-4-imidazolecarboxylate (R07405, EC 5.4.99.18). Catalysed by 5-(carboxyamino)imidazole ribonucleotide mutase: Ga0080559_TMP1510.
8. 1-(5-Phospho-D-ribosyl)-5-amino-4-imidazolecarboxylate <=> 1-(5'-Phosphoribosyl)-5-amino-4-(N-succinocarboxamide)-imidazole. ATP + 1-(5-Phospho-D-ribosyl)-5-amino-4-imidazolecarboxylate + L-Aspartate <=> ADP + Orthophosphate + 1-(5'-Phosphoribosyl)-5-amino-4-(N-succinocarboxamide)-imidazole (R04591, EC 6.3.2.6). Catalysed by phosphoribosylaminoimidazole-succinocarboxamide synthase: Ga0080559_TMP3885.
9. 1-(5'-Phosphoribosyl)-5-amino-4-(N-succinocarboxamide)-imidazole <=> 1-(5'-Phosphoribosyl)-5-amino-4-imidazolecarboxamide. 1-(5'-Phosphoribosyl)-5-amino-4-(N-succinocarboxamide)-imidazole <=> Fumarate + 1-(5'-Phosphoribosyl)-5-amino-4-imidazolecarboxamide (R04559, EC 4.3.2.2). Catalysed by adenylosuccinate lyase: Ga0080559_TMP3408.
10. 1-(5'-Phosphoribosyl)-5-amino-4-imidazolecarboxamide => 1-(5'-Phosphoribosyl)-5-formamido-4-imidazolecarboxamide. 10-Formyltetrahydrofolate + 1-(5'-Phosphoribosyl)-5-amino-4-imidazolecarboxamide <=> Tetrahydrofolate + 1-(5'-Phosphoribosyl)-5-formamido-4-imidazolecarboxamide (R04560, EC 2.1.2.3). Catalysed by phosphoribosylaminoimidazolecarboxamide formyltransferase / IMP cyclohydrolase: Ga0080559_TMP652.
11. 1-(5'-Phosphoribosyl)-5-formamido-4-imidazolecarboxamide <=> IMP. IMP + H2O <=> 1-(5'-Phosphoribosyl)-5-formamido-4-imidazolecarboxamide (R01127, EC 3.5.4.10). Catalysed by phosphoribosylaminoimidazolecarboxamide formyltransferase / IMP cyclohydrolase: Ga0080559_TMP652.

## Adenine ribonucleotide degradation, AMP => Urate (module M00958, complete in this genome)
1. AMP => IMP. Reaction R00181. No gene is listed for this step.
2. IMP => Inosine. IMP + H2O <=> Inosine + Orthophosphate (R01126, EC 3.1.3.5). Catalysed by 5'/3'-nucleotidase: Ga0080559_TMP3920; 5'-nucleotidase / UDP-sugar diphosphatase: Ga0080559_TMP1191.
3. From the substrate of step 1: AMP => Adenosine. AMP + H2O <=> Adenosine + Orthophosphate (R00183, EC 3.1.3.5). Catalysed by 5'/3'-nucleotidase: Ga0080559_TMP3920; 5'-nucleotidase / UDP-sugar diphosphatase: Ga0080559_TMP1191.
4. Adenosine => Inosine. Adenosine + H2O <=> Inosine + Ammonia (R01560, EC 3.5.4.4). Catalysed by adenosine deaminase: Ga0080559_TMP1050; purine-nucleoside/S-methyl-5'-thioadenosine phosphorylase / adenosine deaminase: Ga0080559_TMP2559.
5. Inosine <=> Hypoxanthine. Inosine + Orthophosphate <=> Hypoxanthine + alpha-D-Ribose 1-phosphate (R01863, EC 2.4.2.1). Catalysed by purine-nucleoside phosphorylase: Ga0080559_TMP1110; purine-nucleoside/S-methyl-5'-thioadenosine phosphorylase / adenosine deaminase: Ga0080559_TMP2559.
6. Hypoxanthine => Xanthine. Hypoxanthine + NAD+ + H2O <=> Xanthine + NADH + H+ (R01768, EC 1.17.1.4). Catalysed by xanthine dehydrogenase YagR molybdenum-binding subunit: Ga0080559_TMP1331, Ga0080559_TMP4111; xanthine dehydrogenase YagS FAD-binding subunit: Ga0080559_TMP1332, Ga0080559_TMP4112; xanthine dehydrogenase small subunit: Ga0080559_TMP2751; xanthine dehydrogenase large subunit: Ga0080559_TMP2752; xanthine dehydrogenase YagT iron-sulfur-binding subunit: Ga0080559_TMP1333, Ga0080559_TMP4113.
7. Xanthine => Urate. Xanthine + NAD+ + H2O <=> Urate + NADH + H+ (R02103, EC 1.17.1.4). Catalysed by xanthine dehydrogenase YagR molybdenum-binding subunit: Ga0080559_TMP1331, Ga0080559_TMP4111; xanthine dehydrogenase YagS FAD-binding subunit: Ga0080559_TMP1332, Ga0080559_TMP4112; xanthine dehydrogenase small subunit: Ga0080559_TMP2751; xanthine dehydrogenase large subunit: Ga0080559_TMP2752; xanthine dehydrogenase YagT iron-sulfur-binding subunit: Ga0080559_TMP1333, Ga0080559_TMP4113.

## Guanine ribonucleotide biosynthesis, IMP => GDP,GTP (module M00050, complete in this genome)
1. IMP => Xanthosine 5'-phosphate. IMP + NAD+ + H2O <=> Xanthosine 5'-phosphate + NADH + H+ (R01130, EC 1.1.1.205). Catalysed by IMP dehydrogenase: Ga0080559_TMP3781.
2. Xanthosine 5'-phosphate => GMP. ATP + Xanthosine 5'-phosphate + Ammonia <=> AMP + Diphosphate + GMP (R01230, EC 6.3.5.2). Catalysed by GMP synthase (glutamine-hydrolysing): Ga0080559_TMP4022, Ga0080559_TMP4608, Ga0080559_TMP585. Alternatively: ATP + Xanthosine 5'-phosphate + L-Glutamine + H2O <=> AMP + Diphosphate + GMP + L-Glutamate (R01231, EC 6.3.5.2). Catalysed by GMP synthase (glutamine-hydrolysing): Ga0080559_TMP4022, Ga0080559_TMP4608, Ga0080559_TMP585.
3. GMP <=> GDP. ATP + GMP <=> ADP + GDP (R00332, EC 2.7.4.8). Catalysed by guanylate kinase: Ga0080559_TMP4080.
4. GDP <=> GTP. ATP + GDP <=> ADP + GTP (R00330, EC 2.7.4.6). Catalysed by nucleoside-diphosphate kinase: Ga0080559_TMP4294.

## Adenine ribonucleotide biosynthesis, IMP => ADP,ATP (module M00049, complete in this genome)
1. IMP => N6-(1,2-Dicarboxyethyl)-AMP. GTP + IMP + L-Aspartate <=> GDP + Orthophosphate + N6-(1,2-Dicarboxyethyl)-AMP (R01135, EC 6.3.4.4). Catalysed by adenylosuccinate synthase: Ga0080559_TMP548.
2. N6-(1,2-Dicarboxyethyl)-AMP => AMP. N6-(1,2-Dicarboxyethyl)-AMP <=> Fumarate + AMP (R01083, EC 4.3.2.2). Catalysed by adenylosuccinate lyase: Ga0080559_TMP3408.
3. AMP <=> ADP. ATP + AMP <=> 2 ADP (R00127, EC 2.7.4.3). Catalysed by adenylate kinase: Ga0080559_TMP2302, Ga0080559_TMP4578.
4. ADP <=> ATP. ATP + NDP <=> ADP + Nucleoside triphosphate (R00331, EC 2.7.4.6). Catalysed by nucleoside-diphosphate kinase: Ga0080559_TMP4294.

## Deoxyribonucleotide biosynthesis, ADP/GDP/CDP/UDP => dATP/dGTP/dCTP/dUTP (module M00053, complete in this genome)
1. ADP => dADP. dADP + Thioredoxin disulfide + H2O <=> Thioredoxin + ADP (R02017, EC 1.17.4.1). Catalysed by ribonucleoside-diphosphate reductase alpha chain: Ga0080559_TMP2761, Ga0080559_TMP2899, Ga0080559_TMP4060; ribonucleoside-diphosphate reductase beta chain: Ga0080559_TMP2900.
2. dADP <=> dATP. ATP + dADP <=> ADP + dATP (R01137, EC 2.7.4.6). Catalysed by nucleoside-diphosphate kinase: Ga0080559_TMP4294.
3. New starting compound: GDP => dGDP. dGDP + Thioredoxin disulfide + H2O <=> GDP + Thioredoxin (R02019, EC 1.17.4.1). Catalysed by ribonucleoside-diphosphate reductase alpha chain: Ga0080559_TMP2761, Ga0080559_TMP2899, Ga0080559_TMP4060; ribonucleoside-diphosphate reductase beta chain: Ga0080559_TMP2900.
4. dGDP <=> dGTP. ATP + dGDP <=> ADP + dGTP (R01857, EC 2.7.4.6). Catalysed by nucleoside-diphosphate kinase: Ga0080559_TMP4294.
5. New starting compound: CDP => dCDP. dCDP + Thioredoxin disulfide + H2O <=> Thioredoxin + CDP (R02024, EC 1.17.4.1). Catalysed by ribonucleoside-diphosphate reductase alpha chain: Ga0080559_TMP2761, Ga0080559_TMP2899, Ga0080559_TMP4060; ribonucleoside-diphosphate reductase beta chain: Ga0080559_TMP2900.
6. dCDP => dCTP. ATP + dCDP <=> ADP + dCTP (R02326, EC 2.7.4.6). Catalysed by nucleoside-diphosphate kinase: Ga0080559_TMP4294.
7. New starting compound: UDP => dUDP. dUDP + Thioredoxin disulfide + H2O <=> Thioredoxin + UDP (R02018, EC 1.17.4.1). Catalysed by ribonucleoside-diphosphate reductase alpha chain: Ga0080559_TMP2761, Ga0080559_TMP2899, Ga0080559_TMP4060; ribonucleoside-diphosphate reductase beta chain: Ga0080559_TMP2900.
8. dUDP => dUTP. ATP + dUDP <=> ADP + dUTP (R02331, EC 2.7.4.6). Catalysed by nucleoside-diphosphate kinase: Ga0080559_TMP4294.

## Guanine ribonucleotide degradation, GMP => Urate (module M00959, complete in this genome)
1. GMP => Guanosine. GMP + H2O <=> Guanosine + Orthophosphate (R01227, EC 3.1.3.5). Catalysed by 5'/3'-nucleotidase: Ga0080559_TMP3920; 5'-nucleotidase / UDP-sugar diphosphatase: Ga0080559_TMP1191.
2. Guanosine <=> Guanine. Guanosine + Orthophosphate <=> Guanine + alpha-D-Ribose 1-phosphate (R02147, EC 2.4.2.1). Catalysed by purine-nucleoside phosphorylase: Ga0080559_TMP1110; purine-nucleoside/S-methyl-5'-thioadenosine phosphorylase / adenosine deaminase: Ga0080559_TMP2559.
3. Guanine => Xanthine. Guanine + H2O <=> Xanthine + Ammonia (R01676, EC 3.5.4.3). Catalysed by guanine deaminase: Ga0080559_TMP563.
4. Xanthine => Urate. Reaction R02103 (Ga0080559_TMP1331, Ga0080559_TMP4111, Ga0080559_TMP1332, Ga0080559_TMP4112, Ga0080559_TMP2751, Ga0080559_TMP2752, Ga0080559_TMP1333, Ga0080559_TMP4113), as in step 7 of module M00958.

## Further reactions
* 5-Hydroxyisourate => 5-Hydroxy-2-oxo-4-ureido-2,5-dihydro-1H-imidazole-5-carboxylate. 5-Hydroxyisourate + H2O <=> 5-Hydroxy-2-oxo-4-ureido-2,5-dihydro-1H-imidazole-5-carboxylate (R06601, EC 3.5.2.17). Catalysed by 5-hydroxyisourate hydrolase: Ga0080559_TMP2308.
* (S)-Allantoin <=> Allantoate. (S)-Allantoin + H2O <=> Allantoate (R02425, EC 3.5.2.5). Catalysed by allantoinase: Ga0080559_TMP2309.
* D-Ribose 5-phosphate => 5-Phospho-alpha-D-ribose 1-diphosphate. ATP + D-Ribose 5-phosphate <=> AMP + 5-Phospho-alpha-D-ribose 1-diphosphate (R01049, EC 2.7.6.1). Catalysed by ribose-phosphate pyrophosphokinase: Ga0080559_TMP1316.
* 1-(5'-Phosphoribosyl)-5-amino-4-imidazolecarboxamide <=> 5-Amino-4-imidazolecarboxyamide. 1-(5'-Phosphoribosyl)-5-amino-4-imidazolecarboxamide + Diphosphate <=> 5-Amino-4-imidazolecarboxyamide + 5-Phospho-alpha-D-ribose 1-diphosphate (R04378, EC 2.4.2.7). Catalysed by adenine phosphoribosyltransferase: Ga0080559_TMP3209.
* AMP => Adenine. AMP + H2O <=> Adenine + D-Ribose 5-phosphate (R00182, EC 3.2.2.4). Catalysed by AMP nucleosidase: Ga0080559_TMP1164.
* Adenine => Hypoxanthine. Adenine + H2O <=> Hypoxanthine + Ammonia (R01244, EC 3.5.4.2). Catalysed by adenine deaminase: Ga0080559_TMP1394.
* Hypoxanthine => IMP. IMP + Diphosphate <=> Hypoxanthine + 5-Phospho-alpha-D-ribose 1-diphosphate (R01132, EC 2.4.2.8). Catalysed by hypoxanthine phosphoribosyltransferase: Ga0080559_TMP3517.
* Adenine <=> Deoxyadenosine. Deoxyadenosine + Orthophosphate <=> Adenine + 2-Deoxy-D-ribose 1-phosphate (R02557, EC 2.4.2.1). Catalysed by purine-nucleoside phosphorylase: Ga0080559_TMP1110.
* dAMP <=> dADP. ATP + dAMP <=> ADP + dADP (R01547, EC 2.7.4.3). Catalysed by adenylate kinase: Ga0080559_TMP2302, Ga0080559_TMP4578.
* dAMP <=> Deoxyadenosine. dAMP + H2O <=> Deoxyadenosine + Orthophosphate (R02088, EC 3.1.3.5, 3.1.3.89). Catalysed by 5'/3'-nucleotidase: Ga0080559_TMP3920; 5'-nucleotidase: Ga0080559_TMP1960; 5'-nucleotidase / UDP-sugar diphosphatase: Ga0080559_TMP1191.
* Deoxyadenosine => Deoxyinosine. Deoxyadenosine + H2O <=> Deoxyinosine + Ammonia (R02556, EC 3.5.4.4). Catalysed by adenosine deaminase: Ga0080559_TMP1050.
* Deoxyinosine <=> Hypoxanthine. Deoxyinosine + Orthophosphate <=> Hypoxanthine + 2-Deoxy-D-ribose 1-phosphate (R02748, EC 2.4.2.1). Catalysed by purine-nucleoside phosphorylase: Ga0080559_TMP1110.
* AMP <=> Adenine. AMP + Diphosphate <=> Adenine + 5-Phospho-alpha-D-ribose 1-diphosphate (R00190, EC 2.4.2.7). Catalysed by adenine phosphoribosyltransferase: Ga0080559_TMP3209.
* Adenosine <=> Adenine. Adenosine + Orthophosphate <=> Adenine + alpha-D-Ribose 1-phosphate (R01561, EC 2.4.2.1). Catalysed by purine-nucleoside phosphorylase: Ga0080559_TMP1110; purine-nucleoside/S-methyl-5'-thioadenosine phosphorylase / adenosine deaminase: Ga0080559_TMP2559.
* Xanthine => Xanthosine 5'-phosphate. Xanthosine 5'-phosphate + Diphosphate <=> Xanthine + 5-Phospho-alpha-D-ribose 1-diphosphate (R02142, EC 2.4.2.22, 2.4.2.8). Catalysed by hypoxanthine phosphoribosyltransferase: Ga0080559_TMP3517; xanthine phosphoribosyltransferase: Ga0080559_TMP4055.
* Xanthosine 5'-phosphate => Xanthosine. Xanthosine 5'-phosphate + H2O <=> Xanthosine + Orthophosphate (R02719, EC 3.1.3.5). Catalysed by 5'/3'-nucleotidase: Ga0080559_TMP3920; 5'-nucleotidase / UDP-sugar diphosphatase: Ga0080559_TMP1191.
* Xanthosine <=> Xanthine. Xanthosine + Orthophosphate <=> Xanthine + alpha-D-Ribose 1-phosphate (R02297, EC 2.4.2.1). Catalysed by purine-nucleoside phosphorylase: Ga0080559_TMP1110.
* (S)-Allantoin <=> (R)(-)-Allantoin (R03925, EC 5.1.99.3). Catalysed by allantoin racemase: Ga0080559_TMP760.
* (S)-Ureidoglycine => (S)-Ureidoglycolate. (S)-Ureidoglycine + H2O <=> (S)-Ureidoglycolate + Ammonia (R05554, EC 3.5.3.26). Catalysed by (S)-ureidoglycine aminohydrolase: Ga0080559_TMP2310, Ga0080559_TMP764.
* (S)-Ureidoglycolate <=> Urea + Glyoxylate. (S)-Ureidoglycolate <=> Glyoxylate + Urea (R00776, EC 4.3.2.3). Catalysed by ureidoglycolate lyase: Ga0080559_TMP2311.
* Urea => HCO3- + Ammonia. Urea + 2 H2O <=> HCO3- + 2 Ammonia (R13420, EC 3.5.1.5). Catalysed by urease subunit alpha: Ga0080559_TMP3590, Ga0080559_TMP964; urease subunit beta: Ga0080559_TMP968; urease subunit gamma: Ga0080559_TMP970; urease subunit gamma/beta: Ga0080559_TMP3591.
* ATP => AMP. ATP + H2O <=> AMP + Diphosphate (R00087, EC 3.6.1.9). Catalysed by nucleoside triphosphate diphosphatase: Ga0080559_TMP4313.
* Guanine => GMP. GMP + Diphosphate <=> Guanine + 5-Phospho-alpha-D-ribose 1-diphosphate (R01229, EC 2.4.2.22, 2.4.2.8). Catalysed by hypoxanthine phosphoribosyltransferase: Ga0080559_TMP3517; xanthine phosphoribosyltransferase: Ga0080559_TMP4055.
* dGTP => dGMP. dGTP + H2O <=> dGMP + Diphosphate (R01855, EC 3.6.1.-). Catalysed by XTP/dITP diphosphohydrolase: Ga0080559_TMP1904.
* dGMP <=> Deoxyguanosine. dGMP + H2O <=> Deoxyguanosine + Orthophosphate (R01968, EC 3.1.3.5, 3.1.3.89). Catalysed by 5'/3'-nucleotidase: Ga0080559_TMP3920; 5'-nucleotidase: Ga0080559_TMP1960; 5'-nucleotidase / UDP-sugar diphosphatase: Ga0080559_TMP1191.
* dGMP <=> dGDP. ATP + dGMP <=> ADP + dGDP (R02090, EC 2.7.4.8). Catalysed by guanylate kinase: Ga0080559_TMP4080.
* N6-Succino-2-amino-2'-deoxyadenylate => dZMP. N6-Succino-2-amino-2'-deoxyadenylate <=> dZMP + Fumarate (R12851, EC 4.3.2.2). Catalysed by adenylosuccinate lyase: Ga0080559_TMP3408.
* dZMP => dZDP. dZMP + ATP <=> dZDP + ADP (R12852, EC 2.7.4.8). Catalysed by guanylate kinase: Ga0080559_TMP4080.
* dZDP => dZTP. dZDP + ATP <=> dZTP + ADP (R12853, EC 2.7.4.6). Catalysed by nucleoside-diphosphate kinase: Ga0080559_TMP4294.
* Deoxyguanosine <=> Guanine. Deoxyguanosine + Orthophosphate <=> Guanine + 2-Deoxy-D-ribose 1-phosphate (R01969, EC 2.4.2.1). Catalysed by purine-nucleoside phosphorylase: Ga0080559_TMP1110.
* dGTP => Deoxyguanosine. dGTP + H2O <=> Deoxyguanosine + Triphosphate (R01856, EC 3.1.5.1). Catalysed by dGTPase: Ga0080559_TMP3077, Ga0080559_TMP3809.
* GTP => GMP. GTP + H2O <=> GMP + Diphosphate (R00426, EC 3.6.1.9). Catalysed by nucleoside triphosphate diphosphatase: Ga0080559_TMP4313.
* GTP => Guanosine 3'-diphosphate 5'-triphosphate. ATP + GTP <=> AMP + Guanosine 3'-diphosphate 5'-triphosphate (R00429, EC 2.7.6.5). Catalysed by GTP diphosphokinase / guanosine-3',5'-bis(diphosphate) 3'-diphosphatase: Ga0080559_TMP1338.
* Guanosine 3'-diphosphate 5'-triphosphate <=> Guanosine 3',5'-bis(diphosphate). Guanosine 3'-diphosphate 5'-triphosphate + H2O <=> Guanosine 3',5'-bis(diphosphate) + Orthophosphate (R03409, EC 3.6.1.11, 3.6.1.40). Catalysed by exopolyphosphatase / guanosine-5'-triphosphate,3'-diphosphate pyrophosphatase: Ga0080559_TMP2947, Ga0080559_TMP4232.
* Guanosine 3',5'-bis(diphosphate) <=> GDP. Guanosine 3',5'-bis(diphosphate) + H2O <=> GDP + Diphosphate (R00336, EC 3.1.7.2). Catalysed by GTP diphosphokinase / guanosine-3',5'-bis(diphosphate) 3'-diphosphatase: Ga0080559_TMP1338.
* IDP <=> ITP. ATP + IDP <=> ADP + ITP (R00722, EC 2.7.4.6). Catalysed by nucleoside-diphosphate kinase: Ga0080559_TMP4294.
* ITP => IMP. ITP + H2O <=> IMP + Diphosphate (R00720, EC 3.6.1.66). Catalysed by XTP/dITP diphosphohydrolase: Ga0080559_TMP1904; nucleoside triphosphate diphosphatase: Ga0080559_TMP4313.
* ADP-ribose => D-Ribose 5-phosphate. ADP-ribose + H2O <=> AMP + D-Ribose 5-phosphate (R01054, EC 3.6.1.13, 3.6.1.-). Catalysed by ADP-ribose diphosphatase: Ga0080559_TMP4273.
* alpha-D-Ribose 1-phosphate <=> D-Ribose 5-phosphate (R01057, EC 5.4.2.2, 5.4.2.7). Catalysed by phosphoglucomutase: Ga0080559_TMP3991; phosphopentomutase: Ga0080559_TMP1051.
* XTP => Xanthosine 5'-phosphate. XTP + H2O <=> Xanthosine 5'-phosphate + Diphosphate (R02720, EC 3.6.1.66). Catalysed by XTP/dITP diphosphohydrolase: Ga0080559_TMP1904.
* dIDP <=> dITP. ATP + dIDP <=> ADP + dITP (R03530, EC 2.7.4.6). Catalysed by nucleoside-diphosphate kinase: Ga0080559_TMP4294.
* dITP => 2'-Deoxyinosine 5'-phosphate. dITP + H2O <=> 2'-Deoxyinosine 5'-phosphate + Diphosphate (R03531, EC 3.6.1.66). Catalysed by XTP/dITP diphosphohydrolase: Ga0080559_TMP1904.
* 2',3'-Cyclic AMP => 3'-AMP. 2',3'-Cyclic AMP + H2O <=> 3'-AMP (R03537, EC 3.1.4.16). Catalysed by 2',3'-cyclic-nucleotide 2'-phosphodiesterase / 3'-nucleotidase: Ga0080559_TMP2995; 2',3'-cyclic-nucleotide 2'-phosphodiesterase: Ga0080559_TMP590.
* 3'-AMP => Adenosine. 3'-AMP + H2O <=> Adenosine + Orthophosphate (R01562, EC 3.1.3.6). Catalysed by 2',3'-cyclic-nucleotide 2'-phosphodiesterase / 3'-nucleotidase: Ga0080559_TMP2995; 5'/3'-nucleotidase: Ga0080559_TMP3920.
* 2',3'-Cyclic GMP => Guanosine 3'-phosphate. 2',3'-Cyclic GMP + H2O <=> Guanosine 3'-phosphate (R05135, EC 3.1.4.16). Catalysed by 2',3'-cyclic-nucleotide 2'-phosphodiesterase / 3'-nucleotidase: Ga0080559_TMP2995; 2',3'-cyclic-nucleotide 2'-phosphodiesterase: Ga0080559_TMP590.
* Guanosine 3'-phosphate => Guanosine. Guanosine 3'-phosphate + H2O <=> Guanosine + Orthophosphate (R02148, EC 3.1.3.6). Catalysed by 2',3'-cyclic-nucleotide 2'-phosphodiesterase / 3'-nucleotidase: Ga0080559_TMP2995; 5'/3'-nucleotidase: Ga0080559_TMP3920.
* Sulfate => Adenylyl sulfate. ATP + Sulfate <=> Diphosphate + Adenylyl sulfate (R00529, EC 2.7.7.4). Catalysed by sulfate adenylyltransferase: Ga0080559_TMP2563.

## Modules complete in this genome
* De novo purine biosynthesis, PRPP + glutamine => IMP (M00048)
* Adenine ribonucleotide biosynthesis, IMP => ADP,ATP (M00049)
* Guanine ribonucleotide biosynthesis, IMP => GDP,GTP (M00050)
* Deoxyribonucleotide biosynthesis, ADP/GDP/CDP/UDP => dATP/dGTP/dCTP/dUTP (M00053)
* PRPP biosynthesis, ribose-5P => PRPP (M00005)
* Guanine ribonucleotide degradation, GMP => Urate (M00959)
* Adenine ribonucleotide degradation, AMP => Urate (M00958)
